Organism: Equus asinus. Proteins placed by automatic annotation (unreviewed entries).

Sub-pathway: L-glutamate 5-semialdehyde from L-glutamate
Step 2 of 2: glutamate-5-semialdehyde dehydrogenase (EC 1.2.1.41); glutamate 5-kinase (EC 2.7.2.11). Genes: ALDH18A1 (A0A8C4LW97)
  L-glutamate 5-semialdehyde + phosphate + NADP(+) = L-glutamyl 5-phosphate + NADPH + H(+) [RHEA:19541]
  L-glutamate + ATP = L-glutamyl 5-phosphate + ADP [RHEA:14877]

Sub-pathway: L-glutamate 5-semialdehyde from L-ornithine
Step 1 of 1: ornithine aminotransferase (EC 2.6.1.13). Genes: OAT (A0A8C4PPG7)
  a 2-oxocarboxylate + L-ornithine = L-glutamate 5-semialdehyde + an L-alpha-amino acid [RHEA:13877]
  L-ornithine + 2-oxoglutarate = L-glutamate 5-semialdehyde + L-glutamate [RHEA:25160]

Sub-pathway: L-proline from L-glutamate 5-semialdehyde
Step 1 of 1: pyrroline-5-carboxylate reductase (EC 1.5.1.2). Genes: PYCR1 (A0A8C4LA32), PYCR2 (A0A8C4M2V6)
  L-proline + NADP(+) = (S)-1-pyrroline-5-carboxylate + NADPH + 2 H(+) [RHEA:14109]
  L-proline + NAD(+) = (S)-1-pyrroline-5-carboxylate + NADH + 2 H(+) [RHEA:14105]

Not placed at a step:
Other members. Genes: PYCR3 (A0A8C4LP52), PYCR1 (A0A8C4PIH2)

Pathway: L-proline biosynthesis (amino-acid biosynthesis) in Equus asinus.
